Carbohydrate-active enzymes of one genome, by CAZy family (locus or protein name [GenBank protein]).
Glycoside Hydrolases (GH) in 16 proteins; GlycosylTransferases (GT) in 25 proteins; Carbohydrate Esterases (CE) in 2 proteins; Carbohydrate-Binding Modules (CBM) in 8 proteins

GH1 (2): H9L19_06465 [QNN75024.1]; H9L19_06470 [QNN75025.1]
GH5 (1): H9L19_04540 [QNN74696.1]
GH25 (2): H9L19_06870 [QNN75090.1]; H9L19_06390 (fragment) [QNN75011.1]
GH31 (1): H9L19_04515 (YicI) [QNN74692.1]
GH43 (2): H9L19_08030 [QNN75298.1]; H9L19_07570 [QNN75214.1]
GH43+CBM91 (3): H9L19_04605 [QNN74706.1]; H9L19_04530 [QNN76087.1]; H9L19_06530 [QNN75036.1]
GH65 (1): H9L19_05730 [QNN74896.1]
GH73 (2): H9L19_07495 [QNN75201.1]; H9L19_01410 [QNN75583.1]
GH170 (1): H9L19_06460 [QNN75023.1]
GT2 (8): H9L19_07445 [QNN75191.1]; H9L19_02035 [QNN75677.1]; H9L19_06025 [QNN74944.1]; H9L19_00875 [QNN75491.1]; H9L19_07650 [QNN75229.1]; H9L19_07985 [QNN75289.1]; H9L19_07455 [QNN75193.1]; H9L19_02045 [QNN75679.1]
GT4 (4): H9L19_04380 [QNN74678.1]; H9L19_05440 [QNN74850.1]; H9L19_04375 [QNN74677.1]; H9L19_00115 [QNN75350.1]
GT8 (1): H9L19_00110 [QNN75349.1]
GT28 (1): H9L19_01280 (MurG) [QNN75561.1]
GT32 (1): H9L19_02040 (fragment) [QNN75678.1]
GT51 (2): H9L19_07035 [QNN75120.1]; H9L19_06150 [QNN74968.1]
GT111 (1): H9L19_06020 [QNN76111.1]
GT113 (4): H9L19_00120 [QNN75351.1]; H9L19_05285 (fragment) [QNN74822.1]; H9L19_00170 [QNN75360.1]; H9L19_00780 [QNN75472.1]
GT119 (2): H9L19_08165 [QNN75322.1]; H9L19_02280 [QNN75715.1]
GT122 (1): H9L19_02545 [QNN75761.1]
CE4 (1): H9L19_07975 [QNN75287.1]
CE9 (1): H9L19_05065 (NagA) [QNN74785.1]
CBM34+GH13 (1): H9L19_05725 [QNN74895.1]
CBM50 (3): H9L19_07335 [QNN75170.1]; H9L19_02890 [QNN75824.1]; H9L19_05590 [QNN74872.1]
CBM50+CBM50 (1): H9L19_01735 [QNN75622.1]

Together, these records describe Weissella diestrammenae KACC 16890.